Carbohydrate-active enzymes of one genome, by CAZy family (locus or protein name [GenBank protein]).
Glycoside Hydrolases (GH) in 54 proteins; GlycosylTransferases (GT) in 45 proteins; Polysaccharide Lyases (PL) in 1 proteins; Carbohydrate Esterases (CE) in 3 proteins; Carbohydrate-Binding Modules (CBM) in 8 proteins

GH1 (11): KGS74_06235 (LacG) [QVI38525.1]; KGS74_05835 [QVI38462.1]; KGS74_07770 (LacG) [QVI36160.1]; KGS74_10520 [QVI36678.1]; KGS74_10765 [QVI36722.1]; KGS74_07445 [QVI36097.1]; KGS74_07215 [QVI38699.1]; KGS74_03685 [QVI38092.1]; KGS74_10545 [QVI36683.1]; KGS74_07190 [QVI38695.1]; KGS74_13410 [QVI37189.1]
GH2 (2): KGS74_07130 (EbgA) [QVI38683.1]; KGS74_09015 (UidA) [QVI36394.1]
GH3 (2): KGS74_03935 [QVI38139.1]; KGS74_05615 [QVI38420.1]
GH13 (5): KGS74_13825 [QVI37267.1]; KGS74_10630 [QVI36697.1]; KGS74_07030 [QVI38792.1]; KGS74_05990 (TreC) [QVI38778.1]; KGS74_14235 [QVI37340.1]
GH18 (1): KGS74_10780 [QVI36725.1]
GH20 (1): KGS74_07735 [QVI36153.1]
GH23 (1): KGS74_11500 [QVI36850.1]
GH25 (3): KGS74_03885 [QVI38130.1]; KGS74_14365 [QVI37363.1]; KGS74_07095 [QVI38676.1]
GH29 (1): KGS74_10235 [QVI36624.1]
GH30 (1): KGS74_08980 [QVI36387.1]
GH31 (1): KGS74_07040 [QVI38665.1]
GH31+CBM32 (1): KGS74_10160 [QVI36610.1]
GH32 (1): KGS74_13815 [QVI37265.1]
GH35 (1): KGS74_07695 [QVI36145.1]
GH36 (2): KGS74_04050 [QVI38161.1]; KGS74_13995 [QVI37296.1]
GH38 (1): KGS74_10750 [QVI36719.1]
GH43 (2): KGS74_08940 [QVI36379.1]; KGS74_09925 [QVI36565.1]
GH59 (2): KGS74_09010 [QVI36393.1]; KGS74_08945 [QVI36380.1]
GH63 (1): KGS74_07115 [QVI38680.1]
GH65 (1): KGS74_04300 [QVI38207.1]
GH73 (1): KGS74_03635 [QVI38082.1]
GH78 (1): KGS74_12355 [QVI36998.1]
GH88 (1): KGS74_10580 [QVI36688.1]
GH115 (1): KGS74_09910 (fragment) [QVI36562.1]
GH125 (1): KGS74_10755 [QVI36720.1]
GH127 (1): KGS74_02755 [QVI37918.1]
GH136 (1): KGS74_10620 [QVI36696.1]
GH170 (3): KGS74_14015 [QVI37299.1]; KGS74_08580 [QVI36313.1]; KGS74_09840 [QVI36549.1]
GHnc (1): KGS74_06390 [QVI38548.1]
GT2 (10): KGS74_14325 [QVI37356.1]; KGS74_06250 [QVI38785.1]; KGS74_14380 [QVI37366.1]; KGS74_03660 [QVI38087.1]; KGS74_05575 [QVI38412.1]; KGS74_05790 [QVI38453.1]; KGS74_03800 [QVI38114.1]; KGS74_08155 [QVI36234.1]; KGS74_14350 [QVI37360.1]; KGS74_07925 [QVI36188.1]
GT4 (15): KGS74_12210 [QVI36970.1]; KGS74_04875 [QVI38307.1]; KGS74_14150 [QVI37325.1]; KGS74_03770 [QVI38108.1]; KGS74_09615 [QVI36509.1]; KGS74_13000 [QVI37113.1]; KGS74_03755 [QVI38105.1]; KGS74_12215 [QVI36971.1]; KGS74_03540 [QVI38064.1]; KGS74_12995 [QVI37112.1]; KGS74_14145 (fragment) [QVI37324.1]; KGS74_03765 [QVI38107.1]; KGS74_03750 [QVI38104.1]; KGS74_14385 [QVI37367.1]; KGS74_04870 [QVI38306.1]
GT5 (1): KGS74_14225 (GlgA) [QVI37338.1]
GT8 (6): KGS74_03785 [QVI38111.1]; KGS74_04060 [QVI38163.1]; KGS74_03745 [QVI38103.1]; KGS74_03735 [QVI38101.1]; KGS74_04065 [QVI38164.1]; KGS74_03740 [QVI38102.1]
GT28 (1): KGS74_02900 (MurG) [QVI37946.1]
GT32 (1): KGS74_14330 [QVI37357.1]
GT35 (1): KGS74_14230 [QVI37339.1]
GT51 (3): KGS74_05120 [QVI38328.1]; KGS74_00800 [QVI37553.1]; KGS74_01930 [QVI37761.1]
GT111 (1): KGS74_14155 [QVI37326.1]
GT113 (1): KGS74_14140 [QVI37323.1]
GT119 (2): KGS74_02700 [QVI37907.1]; KGS74_03350 [QVI38028.1]
GT122 (1): KGS74_14405 [QVI37371.1]
GT131 (1): KGS74_14135 [QVI37322.1]
GTnc (1): KGS74_12255 [QVI36979.1]
PL12 (1): KGS74_10610 [QVI36694.1]
CE4 (1): KGS74_14415 [QVI37373.1]
CE9 (2): KGS74_07700 (NagA) [QVI36146.1]; KGS74_00420 (NagA) [QVI37481.1]
CBM34+GH13 (1): KGS74_04305 [QVI38208.1]
CBM48+GH13 (1): KGS74_14210 (GlgB) [QVI37335.1]
CBM50 (5): KGS74_03050 [QVI37973.1]; KGS74_06680 [QVI38599.1]; KGS74_02415 [QVI37853.1]; KGS74_14580 [QVI37403.1]; KGS74_06685 [QVI38600.1]

Together, these records describe Lacticaseibacillus casei FBL6.